Organism: Homo sapiens
Evidence: text mining, prediction, high-throughput screens or automatic expansion of pathway diagrams; not curated as such by hand

Text-mined or predicted regulation:
1. GSK3B (Glycogen synthase kinase-3 beta) acts on [this gene product] [NetworKIN; PMID 17570479]
2. HIF1A (Hypoxia-inducible factor 1-alpha) represses transcription of [this gene product] [ExTRI, GEREDB; PMID 17360716]
3. Transcription factors without a cited paper, each regulates transcription of [this gene product]: BMAL1, ELF3, EOMES, GATA2, GATA6, GLYR1, MAFF, MBD1, NR3C1, PRDM1, SMAD3, SOX6, TEAD1, TEAD2, VDR, XBP1, ZNF143, ZZZ3 [ReMap, DoRothEA confidence D]; CEBPA, CTCF, ESR1, FOXA1, GATA3, HNF4A, STAT1, ZNF263 [PAZAR, DoRothEA confidence D]; JUND [ENCODE-proximal]; POU2F1 [RegNetwork, TRED, DoRothEA confidence D]
4. Phosphorylation at Ser534 by MAPK3 [PhosphoNetworks]; MAPK1 [PhosphoNetworks]
5. Phosphorylation at Ser927 by MAPK1 [PhosphoNetworks]
6. Phosphorylation at Ser1044 by GSK3B [KEA; PMID 17570479]
7. Phosphorylation at Ser1077 by MAPK1 [PhosphoNetworks]

Target: LIFR
Identifier: P42702
Protein name: Leukemia inhibitory factor receptor